Nucleotide excision repair - Defluviicoccus sp. SSA4
KEGG pathway dex03420
Organism: Defluviicoccus sp. SSA4 (Prokaryotes > Bacteria > Alphaproteobacteria > Defluviicoccus)
Genes are placed on KEGG's reference pathway by orthology. The organism may not use every step.
Class: Genetic Information Processing > Replication and repair

Nucleotide excision repair (NER) is a mechanism to recognize and repair bulky DNA damage caused by compounds, environmental carcinogens, and exposure to UV-light. In humans hereditary defects in the NER pathway are linked to at least three diseases: xeroderma pigmentosum (XP), Cockayne syndrome (CS), and trichothiodystrophy (TTD). The repair of damaged DNA involves at least 30 polypeptides within two different sub-pathways of NER known as transcription-coupled repair (TCR-NER) and global genome repair (GGR-NER). TCR refers to the expedited repair of lesions located in the actively transcribed strand of genes by RNA polymerase II (RNAP II). In GGR-NER the first step of damage recognition involves XPC-hHR23B complex together with XPE complex (in prokaryotes, uvrAB complex). The following steps of GGR-NER and TCR-NER are similar.

Genes:
  uvrA (HWD60_00745): excinuclease ABC subunit UvrA [K03701]
  uvrB (HWD60_19915): excinuclease ABC subunit UvrB [K03702]
  uvrC (HWD60_09175): excinuclease ABC subunit UvrC [K03703]
  HWD60_03110: ATP-dependent helicase [K03657; EC 5.6.2.4]
  HWD60_14320: UvrD-helicase domain-containing protein [K03657; EC 5.6.2.4]
  HWD60_20330: ATP-dependent helicase [K03657; EC 5.6.2.4]
  polA (HWD60_17335): DNA polymerase I [K02335; EC 2.7.7.7]
  ligA (HWD60_08075): NAD-dependent DNA ligase LigA [K01972; EC 6.5.1.2]
